Organism: Arthrobacter psychrolactophilus. Proteins placed by automatic annotation (unreviewed entries).

Other members. Genes: mtnN (CVS30_09010, A0A2V5JLM6)

Pathway: L-methionine biosynthesis via salvage pathway (amino-acid biosynthesis) in Arthrobacter psychrolactophilus.
